Organism: Rattus norvegicus (translated from human by orthology)
Evidence: text mining, prediction, high-throughput screens or automatic expansion of pathway diagrams; not curated as such by hand

Text-mined or predicted regulation:
1. E2f4 regulates transcription of [this gene product] [HTRIdb, PAZAR, DoRothEA confidence D; PMID 17531812]
2. Transcription factors without a cited paper, each regulates transcription of [this gene product]: Ets1, Tfap2c [PAZAR, DoRothEA confidence D]

Target: A6J6L8
Identifier: A6J6L8